Organism: Solanum lycopersicum

Receptors in cell-cell communication lists:
1. K4B3J9: listed by PlantPhoneDB; from orthologs
2. K4BKJ4: listed by PlantPhoneDB; from orthologs
3. K4BYD6: listed by PlantPhoneDB; from orthologs
4. K4CAK8: listed by PlantPhoneDB; from orthologs
5. K4CIU0: listed by PlantPhoneDB; from orthologs
6. K4CTZ5: listed by PlantPhoneDB; from orthologs
7. PIP1-3: listed by PlantPhoneDB; from orthologs
8. PIP1;2: listed by PlantPhoneDB; from orthologs
9. Solyc08g081190.3: listed by PlantPhoneDB; from orthologs

Ligand: K4B7D9